Ssbp2
Organism: Rattus norvegicus (translated from human by orthology)
Identifier: A0A8I6ALH6

Regulation collected from pathway and interaction resources:
1. Atr acts on Ssbp2 [SPIKE; PMID 17478428]
2. Creb1 (Cyclic AMP-responsive element-binding protein 1) activates Ssbp2 [SPIKE; PMID 20864035]
3. A0A0G2JSI8 regulates transcription of Ssbp2 [HTRIdb; PMID 20610535]
4. Foxp3 regulates transcription of Ssbp2 [HTRIdb; PMID 20554955]
5. Binding partners, no direction known: A0A8I6G409 [HINT, HPRD, IntAct, SPIKE; PMID 31892537, 33961781, 16189514, 16713569]; A6JSX9 [HINT, HPRD, SPIKE; PMID 33961781, 16189514]; Ewsr1 [HPRD, SPIKE; PMID 16189514, 16713569]